Organism: Aliiroseovarius crassostreae S044, genome GCF_025137635.1 (Alphaproteobacteria); 2 of 3 orthologous groups of one pathway present.

- SrkA, Homoserine kinase (COG2334; EC 2.7.1.39): K3J57_RS00495 (WP_259796672.1, 312 aa)
- ThrC, Threonine synthase (COG0498; EC 4.2.3.1): K3J57_RS09620 (WP_259795595.1, 461 aa)
Not found in this genome: ThrB (COG0083)

Pathway or system: Threonine biosynthesis.
